# Purine metabolism - Sphingobacterium cellulitidis
KEGG pathway scel00230
Organism: Sphingobacterium cellulitidis (Prokaryotes > Bacteria > Bacteroidota > Sphingobacterium)
Projected from a reference pathway through KEGG orthologs, so not all of it need apply to this organism.
Only part of this genome's gene assignments is listed here.
Class: Metabolism > Nucleotide metabolism

[Reactions]
- 5'-Phosphoribosyl-N-formylglycinamide => 2-(Formamido)-N1-(5'-phosphoribosyl)acetamidine. ATP + 5'-Phosphoribosyl-N-formylglycinamide + L-Glutamine + H2O <=> ADP + Orthophosphate + 2-(Formamido)-N1-(5'-phosphoribosyl)acetamidine + L-Glutamate (R04463, EC 6.3.5.3). Catalysed by phosphoribosylformylglycinamidine synthase: purL (ACF3OC_13980).
- Xanthosine 5'-phosphate => GMP. ATP + Xanthosine 5'-phosphate + Ammonia <=> AMP + Diphosphate + GMP (R01230, EC 6.3.5.2). Catalysed by GMP synthase (glutamine-hydrolysing): guaA (ACF3OC_13065).
- Xanthosine 5'-phosphate => GMP. ATP + Xanthosine 5'-phosphate + L-Glutamine + H2O <=> AMP + Diphosphate + GMP + L-Glutamate (R01231, EC 6.3.5.2). Catalysed by GMP synthase (glutamine-hydrolysing): guaA.
- Sulfate => Adenylyl sulfate. ATP + Sulfate <=> Diphosphate + Adenylyl sulfate (R00529, EC 2.7.7.4). Catalysed by sulfate adenylyltransferase subunit 2: cysD (ACF3OC_10315).

[Modules complete in this genome]
- De novo purine biosynthesis, PRPP + glutamine => IMP (M00048)
